# Protein homeostasis > ubiquitin-proteasome system > ubiquitin-fold protein conjugation > ubiquitin conjugation (ubiquitylation) > ubiquitin-ligase E3 activities > RING-domain E3 ligase activities > RING-H2-class ligase activities > ubiquitin protein ligase (RIN)

Organism: Chara braunii
Source: MapMan bin assignment (PLAZA 5.0)

Genes assigned to this bin (1):
- CBR_g4830

Identifier: 19.2.2.1.4.3.3.5
Parent bin: Protein homeostasis > ubiquitin-proteasome system > ubiquitin-fold protein conjugation > ubiquitin conjugation (ubiquitylation) > ubiquitin-ligase E3 activities > RING-domain E3 ligase activities > RING-H2-class ligase activities
